One subsystem of Path2Models BMID000000140319, a genome-scale metabolic model of Plasmodium falciparum (isolate 3D7): 19 reactions and 13 genes.
The model assigns no subsystems; reactions are grouped by the KEGG pathway of their KEGG reaction, so a group may be only a fragment of its pathway. Arrows are two-way because the pipeline did not curate directions.

1. N-Formyl-L-methionine amidohydrolase, EC 3.5.1.31
   H2O + N-formyl-L-methioninate ⇌ formate + L-methionine zwitterion  (intracellular)
   Genes: PFI0380c or MetaCyc_PFI0380C_MONOMER

2. ATP:L-methionine S-adenosyltransferase, EC 2.5.1.6
   H2O + ATP + L-methionine zwitterion ⇌ diphosphate(3-) + S-adenosyl-L-methionine + phosphate  (intracellular)
   Genes: PFI1090w or MetaCyc_PFI1090W_MONOMER

3. S-Adenosyl-L-methionine:DNA (cytosine-5-)-methyltransferase, EC 2.1.1.37
   H(+) + a DNA 5-methylcytosine + S-adenosyl-L-homocysteine ⇌ DNA-Cytosines + S-adenosyl-L-methionine  (intracellular)
   Genes: MAL7P1_151

4. S-adenosyl-L-methionine carboxy-lyase [(5-deoxy-5-adenosyl)(3-aminopropyl)methylsulfonium-forming], EC 4.1.1.50
   H(+) + S-adenosyl-L-methionine ⇌ CO(2) + S-adenosylmethioninaminium  (intracellular)
   Genes: MetaCyc_PF10_0322_MONOMER

5. S-adenosylmethioninamine:putrescine 3-aminopropyltransferase, EC 2.5.1.16
   H(+) + spermidine(3+) + 5'-S-methyl-5'-thioadenosine ⇌ putrescine + S-adenosylmethioninaminium  (intracellular)
   Genes: PF11_0301 or MetaCyc_PF11_0301_MONOMER

6. S-adenosylmethioninamine:spermidine 3-aminopropyltransferase, EC 2.5.1.16, 2.5.1.22
   H(+) + 5'-S-methyl-5'-thioadenosine + spermine(4+) ⇌ spermidine(3+) + S-adenosylmethioninaminium  (intracellular)
   Genes: PF11_0301

7. 5-Methyltetrahydrofolate:L-homocysteine S-methyltransferase, EC 2.1.1.13, 2.1.1.14
   L-methionine zwitterion + (6S)-5,6,7,8-tetrahydrofolate ⇌ homocysteine zwitterion + 5-methyltetrahydrofolate(2-)  (intracellular)

8. S-Adenosyl-L-homocysteine hydrolase, EC 3.3.1.1
   S-adenosyl-L-homocysteine + H2O ⇌ homocysteine zwitterion + adenosine  (intracellular)
   Genes: PFE1050w or MetaCyc_PFE1050W_MONOMER

9. L-serine hydro-lyase (adding homocysteine; L-cystathionine-forming), EC 4.2.1.22
   H2O + L-cystathionine dizwitterion ⇌ homocysteine zwitterion + L-serine  (intracellular)

10. 5-Methyltetrahydropteroyltri-L-glutamate:L-homocysteine S-methyltransferase, EC 2.1.1.14
   homocysteine zwitterion + 5-methyltetrahydropteroyltri-L-glutamate(4-) ⇌ tetrahydropteroyltri-L-glutamate(4-) + L-methionine zwitterion  (intracellular)

11. Trimethylaminoacetate:L-homosysteine S-methyltransferase, EC 2.1.1.5
   homocysteine zwitterion + betaine ⇌ N,N-dimethylglycine zwitterion + L-methionine zwitterion  (intracellular)

12. L-cysteate:2-oxoglutarate aminotransferase, EC 2.6.1.1
   2-oxoglutarate + L-cysteate(1-) ⇌ 3-sulfonatopyruvate(2-) + L-glutamate  (intracellular)
   Genes: PFB0200c

13. 3-sulfino-L-alanine:2-oxoglutarate aminotransferase, EC 2.6.1.-, 2.6.1.1
   2-oxoglutarate + 3-sulfino-L-alanine ⇌ 3-sulfinyl-pyruvate + L-glutamate  (intracellular)
   Genes: PFB0200c or MetaCyc_PFB0200C_MONOMER

14. R04861
   H(+) + pyruvate + HSO(3)(-) ⇌ H(+) + H2O + 3-sulfinyl-pyruvate  (intracellular)

15. L-Cysteine:2-oxoglutarate aminotransferase, EC 2.6.1.1, 2.6.1.3
   2-oxoglutarate + L-cysteine zwitterion ⇌ 3-mercaptopyruvate + L-glutamate  (intracellular)
   Genes: PFB0200c

16. L-cysteine:2-oxoglutarate aminotransferase, EC 2.6.1.1
   2-oxoglutarate + L-cysteine zwitterion ⇌ 3-mercaptopyruvate + glutamate(1-)  (intracellular)
   Genes: PFB0200c

17. 3-Mercaptolactate:NAD+ oxidoreductase, EC 1.1.1.27
   H(+) + NADH(2-) + 3-mercaptopyruvate ⇌ NAD(+) + 3-Mercaptolactate  (intracellular)
   Genes: PF13_0141

18. L-cystathionine cysteine-lyase (deaminating; 2-oxobutanoate-forming), EC 4.4.1.1
   H2O + L-cystathionine dizwitterion ⇌ NH4(+) + 2-oxobutanoate + L-cysteine zwitterion  (intracellular)

19. L-Cysteine:oxygen oxidoreductase, EC 1.13.11.20
   H(+) + 3-sulfino-L-alanine ⇌ dioxygen + L-cysteine zwitterion  (intracellular)

Subsystem: Cysteine and methionine metabolism